MapMan bin: Cell wall organisation > cell wall proteins > hydroxyproline-rich glycoprotein activities > extensin activities > extensin glycosylation > extensin beta-1,3-arabinofuranosyltransferase (XEG113)
Species: Lonicera japonica
Database: MapMan bin assignment (PLAZA 5.0)
Identifier: 21.4.1.3.3.3
Parent bin: Cell wall organisation > cell wall proteins > hydroxyproline-rich glycoprotein activities > extensin activities > extensin glycosylation

Genes assigned to this bin (1):
- Lj8C8T8
